AGORA2 Bacteroides caecimuris I48: Fatty acid oxidation
Organism: Bacteroides caecimuris I48
3 reactions and 4 genes.

- Acetyl-CoA + ATP + Bicarbonate -> ADP + H+ + Malonyl-CoA + phosphate in the cytosol. Acetyl Coenzyme A Carboxylase (EC 6.4.1.2), encoded by ADH74_RS07235.
- acyl carrier protein + Malonyl-CoA <-> CoA + Malonyl-[acyl-carrier protein] in the cytosol. Malonyl Coenzyme A-Acp Transacylase (EC 2.3.1.85), encoded by ADH74_RS16705.
- acyl carrier protein + Acetyl-CoA <-> Acetyl-ACP + CoA in the cytosol. Acetyl Coenzyme A Acp Transacylase (EC 2.3.1.38), encoded by ADH74_RS19555 and ADH74_RS13870.

Genes: ADH74_RS07235, ADH74_RS19555, ADH74_RS13870, ADH74_RS16705